A KEGG organism pathway
Organism: Naegleria gruberi (Eukaryotes > Protists > Heterolobosea > Tetramitia)
The steps and any description are KEGG's general ones. This genome's genes are matched to them by orthology.

Interactions and regulation (reference wiring, genes placed by orthology)
* Key: -> activation, -| inhibition, => induced expression, =| repressed expression, --- binding, -+- dissociation, ..> indirect effect, -/- lost interaction, ... state change.
* NAEGRDRAFT_48867 [CHMP5] --- NAEGRDRAFT_44667 [VPS4]/NAEGRDRAFT_52801 [VPS4]/NAEGRDRAFT_82205 [VPS4]
* NAEGRDRAFT_44667 [VPS4]/NAEGRDRAFT_52801 [VPS4]/NAEGRDRAFT_82205 [VPS4] --- NAEGRDRAFT_78566 [VTA1]
* AM22 --- NAEGRDRAFT_69244 [CHMP4A_B]/NAEGRDRAFT_81519 [CHMP4A_B]
* NAEGRDRAFT_69244 [CHMP4A_B]/NAEGRDRAFT_81519 [CHMP4A_B] --- NAEGRDRAFT_79832 [PDCD6IP]
* NAEGRDRAFT_31862 [CHMP1]/NAEGRDRAFT_33601 [CHMP1] --- the complex of NAEGRDRAFT_44667 [VPS4]/NAEGRDRAFT_52801 [VPS4]/NAEGRDRAFT_82205 [VPS4] + NAEGRDRAFT_78566 [VTA1]; NAEGRDRAFT_39042 [CHMP2A]/NAEGRDRAFT_53954 [CHMP2A]/NAEGRDRAFT_53322 [CHMP2B]

Genes
* NAEGRDRAFT_72115: ARF/SAR family small GTPase [K07941]
* NAEGRDRAFT_65065: hypothetical protein [K00889; EC 2.7.1.68]
* NAEGRDRAFT_77681: phosphatidylinositol-4-phosphate 5-kinase [K00889; EC 2.7.1.68]
* NAEGRDRAFT_81864: phosphatidylinositol-4-phosphate 5-Kinase [K00889; EC 2.7.1.68]
* NAEGRDRAFT_30788: hypothetical protein [K01115; EC 3.1.4.4]
* NAEGRDRAFT_76072: hypothetical protein [K01115; EC 3.1.4.4]
* NAEGRDRAFT_78738: phospholipase D1 [K01115; EC 3.1.4.4]
* NAEGRDRAFT_78703: clathrin heavy chain [K04646]
* NAEGRDRAFT_55904: hypothetical protein [K11824]
* NAEGRDRAFT_52508: hypothetical protein [K11826]
* NAEGRDRAFT_60123: hypothetical protein [K11827]
* NAEGRDRAFT_58510: hypothetical protein [K12471]
* NAEGRDRAFT_57422: EF-hand domain-containing protein [K12472]
* NAEGRDRAFT_65498: actin related protein 2 [K17260]
* NAEGRDRAFT_82653: actin related protein [K17260]
* NAEGRDRAFT_57391: actin-related protein ARP3 [K18584]
* NAEGRDRAFT_70952: actin-related protein ARP3 [K18584]
* NAEGRDRAFT_82184: hypothetical protein [K05757]
* NAEGRDRAFT_81704: hypothetical protein [K05758]
* NAEGRDRAFT_35428: P21-ARC [K05756]
* NAEGRDRAFT_63912: hypothetical protein [K05755]
* NAEGRDRAFT_33061: hypothetical protein [K05754]
* NAEGRDRAFT_44741: hypothetical protein [K03283]
* NAEGRDRAFT_48082: hypothetical protein [K03283]
* NAEGRDRAFT_53792: hypothetical protein [K03283]
* NAEGRDRAFT_56405: hypothetical protein [K03283]
* NAEGRDRAFT_70803: hypothetical protein [K03283]
* NAEGRDRAFT_71748: hypothetical protein [K03283]
* NAEGRDRAFT_73187: hypothetical protein [K03283]
* NAEGRDRAFT_73252: hypothetical protein [K03283]
* NAEGRDRAFT_74325: hypothetical protein [K03283]
* NAEGRDRAFT_76286: hypothetical protein [K03283]
* NAEGRDRAFT_787: hypothetical protein [K03283]
* NAEGRDRAFT_79596: hypothetical protein [K03283]
* NAEGRDRAFT_83205: hypothetical protein [K03283]
* NAEGRDRAFT_36287: hypothetical protein [K18465]
* NAEGRDRAFT_73422: hypothetical protein [K18464]
* AM5 (NAEGRDRAFT_77687): hypothetical protein [K18461]
* NAEGRDRAFT_34423: F-actin capping protein, alpha subunit [K10364]
* NAEGRDRAFT_80201: F-actin capping protein subunit beta [K10365]
* NAEGRDRAFT_32714: hypothetical protein [K18466]
* NAEGRDRAFT_58754: vacuolar protein sorting-associated protein [K18468]
* NAEGRDRAFT_71436: rab family small GTPase [K07897; EC 3.6.5.2]
* NAEGRDRAFT_79507: rab family small GTPase [K07897; EC 3.6.5.2]
* NAEGRDRAFT_82544: rab family small GTPase [K07897; EC 3.6.5.2]
* NAEGRDRAFT_72174: hypothetical protein [K12184]
* NAEGRDRAFT_75751: hypothetical protein [K12185]
* NAEGRDRAFT_53399: hypothetical protein [K12188]
* NAEGRDRAFT_50985: hypothetical protein [K12190]
* NAEGRDRAFT_69867: hypothetical protein [K12189]
* NAEGRDRAFT_4284: hypothetical protein [K12195]
* NAEGRDRAFT_69244: hypothetical protein [K12194]
* NAEGRDRAFT_81519: hypothetical protein [K12194]
* NAEGRDRAFT_82248: hypothetical protein [K12193]
* NAEGRDRAFT_39042: charged multivesicular body protein 2a [K12191]
* NAEGRDRAFT_53954: hypothetical protein [K12191]
* NAEGRDRAFT_53322: hypothetical protein [K12192]
* AM22 (NAEGRDRAFT_78255): hypothetical protein [K15053]
* NAEGRDRAFT_44667: hypothetical protein [K12196]
* NAEGRDRAFT_52801: hypothetical protein [K12196]
* NAEGRDRAFT_82205: hypothetical protein [K12196]
* NAEGRDRAFT_78566: DUF605 domain-containing protein [K12199]
* NAEGRDRAFT_31862: hypothetical protein [K12197]
* NAEGRDRAFT_33601: hypothetical protein [K12197]
* NAEGRDRAFT_48867: hypothetical protein [K12198]
* NAEGRDRAFT_79832: hypothetical protein [K12200]
* NAEGRDRAFT_59598: hypothetical protein [K19367]
* NAEGRDRAFT_34248: ras family small GTPase [K04513]
* NAEGRDRAFT_67212: rho family small GTPase [K04513]
* NAEGRDRAFT_55970: rab family small GTPase [K07889]
* NAEGRDRAFT_34061: hypothetical protein [K12479]
* NAEGRDRAFT_56416: vacuolar protein sorting [K12479]
* NAEGRDRAFT_30231: rab family small GTPase [K07901]
* NAEGRDRAFT_60727: rab family small GTPase [K07905]
* NAEGRDRAFT_61244: hypothetical protein [K10396; EC 5.6.1.3]
* NAEGRDRAFT_61291: kinesin [K10396; EC 5.6.1.3]
* NAEGRDRAFT_68781: kinesin-1 [K10396; EC 5.6.1.3]
* NAEGRDRAFT_71914: kinesin [K10396; EC 5.6.1.3]
* NAEGRDRAFT_72809: kinesin [K10396; EC 5.6.1.3]
* NAEGRDRAFT_76829: kinesin [K10396; EC 5.6.1.3]
* NAEGRDRAFT_79591: kinesin-1 [K10396; EC 5.6.1.3]
* NAEGRDRAFT_74790: arfGTPase-activating protein [K12486]
* NAEGRDRAFT_77830: arfGTPase-activating protein [K12486]
* NAEGRDRAFT_79830: arfGTPase-activating protein [K12493]
* NAEGRDRAFT_79700: hypothetical protein [K18442]
* NAEGRDRAFT_78429: sec7 domain family member [K18443]
* NAEGRDRAFT_30204: ARF/SAR family small GTPase [K07937]
* NAEGRDRAFT_30343: ARF/SAR family small GTPase [K07937]
* NAEGRDRAFT_31492: ARF/SAR family small GTPase [K07937]
* NAEGRDRAFT_44693: ARF/SAR family small GTPase [K07937]
* NAEGRDRAFT_56408: ARF/SAR family small GTPase [K07937]
* NAEGRDRAFT_70931: ARF/SAR family small GTPase [K07937]
* NAEGRDRAFT_72586: ARF/SAR family small GTPase [K07937]
* NAEGRDRAFT_75131: ARF/SAR family small GTPase [K07937]
* NAEGRDRAFT_77418: ARF/SAR family small GTPase [K07937]
* NAEGRDRAFT_83201: ARF/SAR family small GTPase [K07937]

This pathway is Endocytosis - Naegleria gruberi.
KEGG pathway ngr04144
Class: Cellular Processes > Transport and catabolism
